# Solute transport > carrier-mediated transport > BART superfamily > BASS family > 2-keto acid transporter (BAT)

Organism: Oryza alta
Source: MapMan bin assignment (PLAZA 5.0)

Genes assigned to this bin (10):
GWHGAZTO004088, GWHGAZTO013875, GWHGAZTO018451, GWHGAZTO029168, GWHGAZTO052332, GWHGAZTO056424, GWHGAZTO065783, GWHGAZTO070022, GWHGAZTO078856, GWHGAZTO098736

Identifier: 24.2.5.1.1
Parent bin: Solute transport > carrier-mediated transport > BART superfamily > BASS family
